# Cell wall organisation > sporopollenin > biosynthesis > medium-chain fatty acid hydroxylase (DEX2)

Organism: Brassica rapa
Source: MapMan bin assignment (PLAZA 5.0)

Genes assigned to this bin (1):
- BraA10t42341Z

Identifier: 21.8.1.7
Parent bin: Cell wall organisation > sporopollenin > biosynthesis
